Clusters of the STRING functional association network
Organism: Rosa chinensis

Mixed, incl. AUX/IAA protein, and Positive regulation of cell growth: A0A2P6Q8Q9, A0A2P6QH97, A0A2P6QRI9, A0A2P6RAY9, A0A2P6RKZ4, A0A2P6RXD2
Mostly uncharacterized, incl. Regulatory protein NPR, and Ligand-gated ion channel: A0A2P6P6I7, A0A2P6PAJ7, A0A2P6PHD2, A0A2P6PIK6, A0A2P6PQM3, A0A2P6PR83, A0A2P6Q4G4, A0A2P6Q4G7, A0A2P6Q627, A0A2P6Q8I4, A0A2P6Q904, A0A2P6Q9N0, A0A2P6QP79, A0A2P6QPA7, A0A2P6QPX8, A0A2P6RAG5, A0A2P6RDU1, A0A2P6REP8, A0A2P6RKS5, A0A2P6RNU8, A0A2P6RSC2, A0A2P6S0E6, A0A2P6S3W8, A0A2P6SAZ6, A0A2P6SH55
Mostly uncharacterized, incl. Regulatory protein NPR, and Protein of unknown function (DUF1677): A0A2P6P6I7, A0A2P6PAJ7, A0A2P6PHD2, A0A2P6PIK6, A0A2P6PQM3, A0A2P6PR83, A0A2P6Q627, A0A2P6Q8I4, A0A2P6Q904, A0A2P6Q9N0, A0A2P6QP79, A0A2P6QPA7, A0A2P6QPX8, A0A2P6RAG5, A0A2P6RKS5, A0A2P6RNU8, A0A2P6RSC2, A0A2P6S0E6, A0A2P6S3W8, A0A2P6SAZ6
Pentatricopeptide repeat-containing protein At4g14850-like, plant, and Late embryogenesis abundant protein: A0A2P6P6I7, A0A2P6PAJ7, A0A2P6PIK6, A0A2P6PR83, A0A2P6Q627, A0A2P6Q904, A0A2P6QP79, A0A2P6QPA7, A0A2P6QPX8, A0A2P6RNU8, A0A2P6RSC2, A0A2P6SAZ6
Pentatricopeptide repeat-containing protein At4g14850-like, plant: A0A2P6PAJ7, A0A2P6PIK6, A0A2P6PR83, A0A2P6QPA7, A0A2P6QPX8, A0A2P6SAZ6
Mixed, incl. Protein of unknown function (DUF1677), and ACT domain: A0A2P6PHD2, A0A2P6Q8I4, A0A2P6Q9N0, A0A2P6RAG5, A0A2P6RKS5
Mostly uncharacterized, incl. Negative regulation of brassinosteroid mediated signaling pathway, and VIT family: A0A2P6PB53, A0A2P6PPU0, A0A2P6PQX0, A0A2P6PU88, A0A2P6PUW7, A0A2P6QN60, A0A2P6QUW3, A0A2P6QVS8, A0A2P6R2N4, A0A2P6RLB4, A0A2P6RM87, A0A2P6RQ36, A0A2P6S0Q9, A0A2P6S3X1
Mixed, incl. VIT family, and Chloroplast RNA modification: A0A2P6PQX0, A0A2P6PU88, A0A2P6PUW7, A0A2P6QN60, A0A2P6RQ36, A0A2P6S0Q9
asparaginyl-tRNA aminoacylation, and glutamyl-tRNA(Gln) amidotransferase complex: GATB, A0A2P6PTZ2, A0A2P6Q9J2, A0A2P6RT04, GATA
Mixed, incl. Cysteine-type endopeptidase inhibitor activity, and indole-3-pyruvate monooxygenase activity: A0A2P6QUW3, A0A2P6QVS8, A0A2P6R2N4, A0A2P6RLB4, A0A2P6RM87, A0A2P6S3X1
Mixed, incl. con80 domain of Katanin, and Choline transporter-like: A0A2P6Q3P3, A0A2P6QL46, A0A2P6QNE3, A0A2P6QQL5, A0A2P6RPB1
CLASP N terminal, and Armadillo/beta-catenin-like repeats: A0A2P6PBM1, A0A2P6PKS8, A0A2P6R4V4, A0A2P6S5B1, A0A2P6SGI6
Mixed, incl. Protein EMSY-LIKE, plant, and Protein DMP: A0A2P6PUK3, A0A2P6QMZ3, A0A2P6QZ31, A0A2P6R0K8, A0A2P6R6C8, A0A2P6R6Q0, A0A2P6R6Q9, A0A2P6R722, A0A2P6RSX8, A0A2P6S095
Mixed, incl. Protein EMSY-LIKE, plant, and Diacylglycerol kinase activity: A0A2P6PUK3, A0A2P6R0K8, A0A2P6R6C8, A0A2P6R6Q0, A0A2P6S095
Mixed, incl. BTB/POZ domain-containing protein AtSIBP1-like, and Bacterial extracellular solute-binding proteins, family 3: A0A2P6PQL1, A0A2P6PTD6, A0A2P6Q0V4, A0A2P6QLF4, A0A2P6RNQ3, A0A2P6SFK5
Mixed, incl. Carpel morphogenesis, and NDRG: A0A2P6P778, A0A2P6PFI2, A0A2P6PGY5, A0A2P6PN92, A0A2P6PTX5, A0A2P6Q197, A0A2P6QK16, A0A2P6QXQ5, A0A2P6R3A8, A0A2P6R5U5, A0A2P6R5V8, A0A2P6R5X3, A0A2P6R659, A0A2P6R769, A0A2P6RAB8, A0A2P6RK57, A0A2P6RMJ4, A0A2P6RTE8, A0A2P6RUR8, A0A2P6RW71, A0A2P6RXC6, A0A2P6RZN8, A0A2P6SAX1
Mixed, incl. NDRG, and Carpel morphogenesis: A0A2P6PFI2, A0A2P6PN92, A0A2P6PTX5, A0A2P6Q197, A0A2P6QK16, A0A2P6QXQ5, A0A2P6R3A8, A0A2P6R5U5, A0A2P6R5X3, A0A2P6R659, A0A2P6R769, A0A2P6RK57, A0A2P6RMJ4, A0A2P6RTE8, A0A2P6RUR8, A0A2P6RW71, A0A2P6RXC6, A0A2P6SAX1
Mixed, incl. Carpel morphogenesis, and Ndr family: A0A2P6PN92, A0A2P6QXQ5, A0A2P6R3A8, A0A2P6R5U5, A0A2P6RMJ4, A0A2P6RTE8, A0A2P6SAX1
Wax metabolic process, and Protein WUSCHEL-like: A0A2P6PFI2, A0A2P6PTX5, A0A2P6QK16, A0A2P6R769, A0A2P6RW71
Mixed, incl. Kelch repeat F-box protein SAGL1-like, and DHHC palmitoyltransferase: A0A2P6PBZ8, A0A2P6PQ88, A0A2P6QMN1, A0A2P6QWI0, A0A2P6R2S2, A0A2P6RJ15, A0A2P6SP40
Mixed, incl. Blue (type 1) copper protein, binding site, and GMC oxidoreductase: A0A2P6PL25, A0A2P6QIX1, A0A2P6RIS8, A0A2P6RMY0, A0A2P6SE89
Mixed, incl. Metal-nicotianamine transporter YSL-like, and Gamma interferon inducible lysosomal thiol reductase GILT: A0A2P6P9D7, A0A2P6Q0M7, A0A2P6QN93, A0A2P6QQP5, A0A2P6R8R9
Alcohol dehydrogenase transcription factor Myb/SANT-like, and Myb/SANT-like DNA-binding domain 4: A0A2P6Q207, A0A2P6QJ48, A0A2P6R651, A0A2P6R6B4, A0A2P6R924, A0A2P6RWQ2
Mixed, incl. Nitrate transporter, and Blue (type 1) copper protein, binding site: A0A2P6PBE8, A0A2P6QFR1, A0A2P6R516, A0A2P6R735, A0A2P6RIT4, A0A2P6S5N5
Mixed, incl. Ligand-gated channel activity, and PGBD superfamily: A0A2P6P360, A0A2P6P373, A0A2P6P3Z2, A0A2P6PBV9, A0A2P6PC89, A0A2P6PCU4, A0A2P6PDB6, A0A2P6PLX5, A0A2P6PQJ3, A0A2P6PRH8, A0A2P6PXY2, A0A2P6PZK0, A0A2P6PZK3, A0A2P6PZM8, A0A2P6Q183, A0A2P6Q1E2, A0A2P6QIJ6, A0A2P6QL50, A0A2P6QM30, A0A2P6QMC8, A0A2P6R268, A0A2P6R7C0, A0A2P6RK51, A0A2P6RQ42, A0A2P6S8I0, A0A2P6SCF1, A0A2P6SCV4, A0A2P6SDD1, A0A2P6SDT6, A0A2P6SDU3, A0A2P6SDU7, A0A2P6SDW3, A0A2P6SEP4, A0A2P6SF61, A0A2P6SMI8
Mixed, incl. Ligand-gated channel activity, and C2 domain: A0A2P6P360, A0A2P6P373, A0A2P6PBV9, A0A2P6PCU4, A0A2P6PLX5, A0A2P6PQJ3, A0A2P6PXY2, A0A2P6PZK0, A0A2P6PZK3, A0A2P6PZM8, A0A2P6Q183, A0A2P6Q1E2, A0A2P6QIJ6, A0A2P6QL50, A0A2P6QMC8, A0A2P6R268, A0A2P6R7C0, A0A2P6S8I0, A0A2P6SCF1, A0A2P6SDD1, A0A2P6SDT6, A0A2P6SDU7, A0A2P6SDW3, A0A2P6SEP4, A0A2P6SF61, A0A2P6SMI8
Mixed, incl. Receptor family ligand binding region, and Root cap: A0A2P6P360, A0A2P6PBV9, A0A2P6PCU4, A0A2P6PLX5, A0A2P6PQJ3, A0A2P6PXY2, A0A2P6PZK0, A0A2P6PZK3, A0A2P6PZM8, A0A2P6Q183, A0A2P6Q1E2, A0A2P6QL50, A0A2P6QMC8, A0A2P6R268, A0A2P6S8I0, A0A2P6SDT6, A0A2P6SDU7, A0A2P6SEP4, A0A2P6SMI8
Glutamate receptor activity, and Armadillo/beta-catenin-like repeat: A0A2P6P360, A0A2P6PBV9, A0A2P6PQJ3, A0A2P6PZK0, A0A2P6PZK3, A0A2P6Q183, A0A2P6Q1E2, A0A2P6QL50, A0A2P6QMC8, A0A2P6R268, A0A2P6SMI8
AT-hook motif nuclear-localized protein 15-29, and Glutamate receptor activity: A0A2P6PBV9, A0A2P6PQJ3, A0A2P6PZK0, A0A2P6Q183, A0A2P6SMI8
Mixed, incl. Root cap, and Receptor family ligand binding region: A0A2P6PCU4, A0A2P6PLX5, A0A2P6PXY2, A0A2P6PZM8, A0A2P6S8I0, A0A2P6SDT6, A0A2P6SDU7, A0A2P6SEP4
Mixed, incl. Bacterial extracellular solute-binding proteins, family 3, and Receptor-like protein RLP12/44/30/35: A0A2P6QIJ6, A0A2P6SCF1, A0A2P6SDD1, A0A2P6SDW3, A0A2P6SF61
cysteine-tRNA ligase activity, and Ribonuclease III domain: A0A2P6P565, A0A2P6P8F2, A0A2P6PC84, A0A2P6PPU4, A0A2P6PXP5, A0A2P6R1L5, A0A2P6S9J2, A0A2P6SJS6
Mixed, incl. PGBD superfamily, and KAT8 regulatory NSL complex subunit 2: A0A2P6P3Z2, A0A2P6PC89, A0A2P6PDB6, A0A2P6PRH8, A0A2P6QM30
Mostly uncharacterized, incl. RNA repair, and F-box/WD repeat-containing protein 2: A0A2P6P2K8, A0A2P6P3P0, A0A2P6P7B2, A0A2P6PT38, A0A2P6PTF5, A0A2P6PTY0, A0A2P6PU89, A0A2P6PUD7, A0A2P6QB27, A0A2P6QG95, A0A2P6QH66, A0A2P6QHR2, A0A2P6QPS9, A0A2P6QQ43, A0A2P6QS78, A0A2P6R0D6, A0A2P6R287, A0A2P6RG12, A0A2P6RH50, A0A2P6RW87, A0A2P6RZI6, A0A2P6S2Z1, A0A2P6S542, A0A2P6S859, A0A2P6S895, A0A2P6SAD7, A0A2P6SFM6, A0A2P6SJE3, A0A2P6SJW8, A0A2P6SMI5, A0A2P6SP71
Mixed, incl. RNA repair, and F-box/WD repeat-containing protein 2: A0A2P6P3P0, A0A2P6PTF5, A0A2P6PTY0, A0A2P6PU89, A0A2P6QB27, A0A2P6QG95, A0A2P6QH66, A0A2P6QHR2, A0A2P6QPS9, A0A2P6QQ43, A0A2P6QS78, A0A2P6R0D6, A0A2P6RG12, A0A2P6RH50, A0A2P6RZI6, A0A2P6S542, A0A2P6S859, A0A2P6S895, A0A2P6SAD7, A0A2P6SFM6, A0A2P6SJE3, A0A2P6SJW8, A0A2P6SMI5, A0A2P6SP71
Mixed, incl. RNA repair, and F-box/WD repeat-containing protein 2: A0A2P6P3P0, A0A2P6PTF5, A0A2P6PTY0, A0A2P6QB27, A0A2P6QG95, A0A2P6QHR2, A0A2P6QS78, A0A2P6R0D6, A0A2P6RG12, A0A2P6RH50, A0A2P6S542, A0A2P6S859, A0A2P6S895, A0A2P6SAD7, A0A2P6SFM6, A0A2P6SJE3, A0A2P6SJW8, A0A2P6SMI5
Mixed, incl. RNA repair, and F-box/WD repeat-containing protein 2: A0A2P6P3P0, A0A2P6PTF5, A0A2P6PTY0, A0A2P6QB27, A0A2P6QHR2, A0A2P6R0D6, A0A2P6RG12, A0A2P6RH50, A0A2P6S895, A0A2P6SAD7
RNA repair, and F-box/WD repeat-containing protein 2: A0A2P6PTY0, A0A2P6QB27, A0A2P6RG12, A0A2P6RH50, A0A2P6SAD7
Mixed, incl. Regulation of glucose mediated signaling pathway, and Root cap: A0A2P6QG95, A0A2P6QS78, A0A2P6S542, A0A2P6SFM6, A0A2P6SMI5
Mixed, incl. Munc13 homology 1, and SNARE associated Golgi protein: A0A2P6P2K8, A0A2P6P7B2, A0A2P6PT38, A0A2P6PUD7, A0A2P6R287, A0A2P6RW87, A0A2P6S2Z1
